# Starch and sucrose metabolism - Methanoculleus bourgensis MAB1
KEGG pathway mema00500
Organism: Methanoculleus bourgensis MAB1 (Prokaryotes > Archaea > Methanobacteriota > Methanoculleus)
The steps and any description are KEGG's general ones. This genome's genes are matched to them by orthology.
Class: Metabolism > Carbohydrate metabolism

[Glycogen degradation, glycogen => glucose-6P (module M00855, partly present)]
Step 1: Starch => D-Glucose 1-phosphate. Starch + Orthophosphate <=> Amylose + D-Glucose 1-phosphate (R02111, EC 2.4.1.1). Catalysed by glycogen phosphorylase: malP (MMAB1_2874), glgP (MMAB1_3006), glgP (MMAB1_3480); 4-alpha-glucanotransferase: malQ (MMAB1_2929), malQ (MMAB1_3004).
Step 2: D-Glucose 1-phosphate <=> D-Glucose 6-phosphate (R08639, EC 5.4.2.2). Catalysed by phosphomannomutase / phosphoglucomutase: MMAB1_1434, MMAB1_1435.

[Further reactions]
* Amylose <=> Starch (R02110, EC 2.4.1.18). Catalysed by 1,4-alpha-glucan branching enzyme: MMAB1_3002.
* UDP-glucose => Amylose. UDP-glucose + Amylose <=> UDP + Amylose (R00292, EC 2.4.1.11). Catalysed by glycogen synthase: MMAB1_2999.
* D-Glucose => D-Glucose 6-phosphate. ATP + D-Glucose <=> ADP + D-Glucose 6-phosphate (R00299, EC 2.7.1.2). Catalysed by glucokinase: MMAB1_3487.
* D-Glucose + ADP-glucose => alpha,alpha-Trehalose. ADP-glucose + D-Glucose <=> alpha,alpha-Trehalose + ADP (R08946, EC 2.4.1.245). Catalysed by trehalose synthase: treT (MMAB1_0304), treT (MMAB1_0814), treT (MMAB1_1593).
* D-Glucose + UDP-glucose => alpha,alpha-Trehalose. UDP-glucose + D-Glucose <=> alpha,alpha-Trehalose + UDP (R11306, EC 2.4.1.245). Catalysed by trehalose synthase: treT.
* D-Glucose 6-phosphate <=> D-Fructose 6-phosphate (R00771, EC 5.3.1.9). Catalysed by glucose-6-phosphate isomerase, archaeal: gpi (MMAB1_0556).
* UDP-glucose + D-Glucose 6-phosphate => alpha,alpha'-Trehalose 6-phosphate. UDP-glucose + alpha-D-Glucose 6-phosphate <=> UDP + alpha,alpha'-Trehalose 6-phosphate (R02737, EC 2.4.1.15). Catalysed by trehalose 6-phosphate synthase/phosphatase: MMAB1_1852.
* alpha,alpha'-Trehalose 6-phosphate => alpha,alpha-Trehalose. alpha,alpha'-Trehalose 6-phosphate + H2O <=> alpha,alpha-Trehalose + Orthophosphate (R02778, EC 3.1.3.12). Catalysed by trehalose 6-phosphate synthase/phosphatase: MMAB1_1852.
* D-Glucose 1-phosphate + ADP-glucose => alpha-Maltose 1-phosphate. ADP-glucose + D-Glucose 1-phosphate <=> ADP + alpha-Maltose 1-phosphate (R11530, EC 2.4.1.342). Catalysed by alpha-maltose-1-phosphate synthase: MMAB1_2305.
* Starch <=> Dextrin + Maltose (R02112, EC 3.2.1.1). Catalysed by alpha-amylase: MMAB1_2998.
* Maltose => D-Glucose + Amylose. Amylose + n D-Glucose <=> n Maltose (R05196, EC 2.4.1.25). Catalysed by 4-alpha-glucanotransferase: malQ.
* Maltodextrin => Maltose. Maltodextrin + H2O <=> Maltose (R11262, EC 3.2.1.1). Catalysed by alpha-amylase: MMAB1_2998.

[Compounds on the reference map, across all species]
UDP-glucose; D-Glucose; D-Fructose 6-phosphate; Sucrose; D-Glucose 6-phosphate; D-Fructose; D-Glucose 1-phosphate; Cellobiose; Maltose; Isomaltose; Starch; Dextran; GDP-glucose; ADP-glucose; CDP-glucose; beta-D-Glucose 1-phosphate; alpha,alpha'-Trehalose 6-phosphate; Amylose; Dextrin; Cellulose; beta-D-Glucoside; 1,3-beta-D-Glucan; Cyclomaltodextrin; alpha,alpha-Trehalose; alpha-D-Glucose 1,6-bisphosphate; Levanbiose; Cellodextrin; Maltodextrin; Sucrose 6'-phosphate; Maltose 6'-phosphate; (2,1-beta-D-Fructosyl)n; 6-Phospho-beta-D-glucosyl-(1,4)-D-glucose; 3-Ketosucrose; Levan; 1-alpha-D-[(1->4)-alpha-D-Glucosyl](n-1)-alpha-D-glucopyranoside; Sucrose 6-phosphate; alpha-Maltose 1-phosphate

[Related pathways]
* Glycolysis / Gluconeogenesis; Amino sugar and nucleotide sugar metabolism
